Galactose metabolism in Christiangramia flava JLT2011

Class: Carbohydrate metabolism. Proteins placed by automatic annotation (unreviewed entries).

Member: UDP-glucose--hexose-1-phosphate uridylyltransferase (EC 2.7.7.12). Genes: GRFL_0207 (A0A1L7I008)
  alpha-D-galactose 1-phosphate + UDP-alpha-D-glucose = alpha-D-glucose 1-phosphate + UDP-alpha-D-galactose [RHEA:13989]
Member: UDP-glucose 4-epimerase (EC 5.1.3.2). Genes: GRFL_3209 (A0A1L7I9Q5)
  UDP-alpha-D-glucose = UDP-alpha-D-galactose [RHEA:22168]
